Malonyl-CoA biosynthesis in Vibrio tetraodonis subsp. pristinus

Class: Lipid metabolism. Proteins placed by automatic annotation (unreviewed entries).

Sub-pathway: malonyl-CoA from acetyl-CoA
Step 1 of 1: biotin carboxylase (EC 6.3.4.14). Genes: accC (GTG28_17265, A0A6L8M4I6)
  N(6)-biotinyl-L-lysyl-[protein] + hydrogencarbonate + ATP = N(6)-carboxybiotinyl-L-lysyl-[protein] + ADP + phosphate + H(+) [RHEA:13501]
Step 1 of 1: acetyl-CoA carboxytransferase (EC 2.1.3.15). Genes: accD (GTG28_14160, A0A6L8LWA3), accA (GTG28_10600, A0A6L8LYD1), accD (GTG28_11245, A0A6L8M224)
  N(6)-carboxybiotinyl-L-lysyl-[protein] + acetyl-CoA = N(6)-biotinyl-L-lysyl-[protein] + malonyl-CoA [RHEA:54728]
